D-ribose degradation in Rhinopithecus roxellana

Class: Carbohydrate metabolism. Proteins placed by automatic annotation (unreviewed entries).

Sub-pathway: D-ribose 5-phosphate from beta-D-ribopyranose
Step 2 of 2: ribokinase (EC 2.7.1.15). Genes: RBKS (A0A2K6QJ34)
  D-ribose + ATP = D-ribose 5-phosphate + ADP + H(+) [RHEA:13697]
